RNA biosynthesis > organelle machinery > RNA polymerase activities > plastid-encoded RNA polymerase (PEP) complex > regulatory co-factor components > component TAC7
Panicum hallii, MapMan bin assignment (PLAZA 5.0)

Identifier: 15.6.1.2.3.2
Parent bin: RNA biosynthesis > organelle machinery > RNA polymerase activities > plastid-encoded RNA polymerase (PEP) complex > regulatory co-factor components

Genes assigned to this bin (1):
- Pahal.5G188900
